Pathway: Arginine and proline metabolism - Lytechinus variegatus (green sea urchin)
KEGG pathway lvg00330
Organism: Lytechinus variegatus (green sea urchin) (Eukaryotes > Animals > other Deuterostomes > Echinoderms)
The steps and any description are KEGG's general ones. This genome's genes are matched to them by orthology.
Class: Metabolism > Amino acid metabolism

Proline metabolism (module M00972, complete in this genome)
1) L-Ornithine <=> L-Glutamate 5-semialdehyde. L-Ornithine + 2-Oxoglutarate <=> L-Glutamate 5-semialdehyde + L-Glutamate (R00667, EC 2.6.1.13). Catalysed by ornithine--oxo-acid transaminase: 121424905, 121425507.
2) L-Glutamate 5-semialdehyde <=> (S)-1-Pyrroline-5-carboxylate. L-Glutamate 5-semialdehyde <=> (S)-1-Pyrroline-5-carboxylate + H2O (R03314). Non-enzymatic.
3) (S)-1-Pyrroline-5-carboxylate <=> L-Proline. L-Proline + NAD+ <=> (S)-1-Pyrroline-5-carboxylate + NADH + H+ (R01248, EC 1.5.1.2). Catalysed by pyrroline-5-carboxylate reductase: 121416726, 121422765, 121429015. Alternatively: L-Proline + NADP+ <=> (S)-1-Pyrroline-5-carboxylate + NADPH + H+ (R01251, EC 1.5.1.2). Catalysed by pyrroline-5-carboxylate reductase: 121416726, 121422765, 121429015.
4) L-Proline => (S)-1-Pyrroline-5-carboxylate. L-Proline + Quinone <=> (S)-1-Pyrroline-5-carboxylate + Hydroquinone (R01253, EC 1.5.5.2). Catalysed by proline dehydrogenase: 121408729.

Creatine pathway (module M00047, complete in this genome)
1) L-Arginine <=> Guanidinoacetate. L-Arginine + Glycine <=> L-Ornithine + Guanidinoacetate (R00565, EC 2.1.4.1). Catalysed by glycine amidinotransferase: gatm (121418473).
2) Guanidinoacetate => Creatine. S-Adenosyl-L-methionine + Guanidinoacetate <=> S-Adenosyl-L-homocysteine + Creatine (R01883, EC 2.1.1.2). Catalysed by guanidinoacetate N-methyltransferase: 121410971.
3) Creatine => Phosphocreatine. ATP + Creatine <=> ADP + Phosphocreatine (R01881, EC 2.7.3.2). Catalysed by creatine kinase: 121410372, 121412243, 121418469, 121418747.
4) Phosphocreatine => Creatinine. Phosphocreatine <=> Creatinine + Orthophosphate (R07420). Non-enzymatic.

Proline biosynthesis, glutamate => proline (module M00015, complete in this genome)
1) L-Glutamate => L-Glutamyl 5-phosphate. ATP + L-Glutamate <=> ADP + L-Glutamyl 5-phosphate (R00239, EC 2.7.2.11). Catalysed by delta-1-pyrroline-5-carboxylate synthetase: 121424734.
2) L-Glutamyl 5-phosphate => L-Glutamate 5-semialdehyde. L-Glutamate 5-semialdehyde + Orthophosphate + NADP+ <=> L-Glutamyl 5-phosphate + NADPH + H+ (R03313, EC 1.2.1.41). Catalysed by delta-1-pyrroline-5-carboxylate synthetase: 121424734.
3) L-Glutamate 5-semialdehyde <=> (S)-1-Pyrroline-5-carboxylate. L-Glutamate 5-semialdehyde <=> (S)-1-Pyrroline-5-carboxylate + H2O (R03314). Non-enzymatic.
4) (S)-1-Pyrroline-5-carboxylate <=> L-Proline. Reaction R01251 (121416726, 121422765, 121429015), as in step 3 of module M00972.

Polyamine biosynthesis, arginine => ornithine => putrescine (module M00134, complete in this genome)
1) L-Arginine => L-Ornithine. L-Arginine + H2O <=> L-Ornithine + Urea (R00551, EC 3.5.3.1). Catalysed by arginase: 121419188.
2) L-Ornithine => Putrescine. L-Ornithine <=> Putrescine + CO2 (R00670, EC 4.1.1.17). Catalysed by ornithine decarboxylase: odc1 (121430471), 121430933, 121430985.

GABA biosynthesis, eukaryotes, putrescine => GABA (module M00135, complete in this genome)
1) Putrescine => N-Acetylputrescine. Reaction R01156. No gene is listed for this step.
2) N-Acetylputrescine => N4-Acetylaminobutanal. N-Acetylputrescine + H2O + Oxygen <=> N4-Acetylaminobutanal + Ammonia + Hydrogen peroxide (R04025, EC 1.4.3.4). Catalysed by monoamine oxidase: 121407000, 121407002, 121407003, 121408328, 121422464, 121422775, 121428513, 121428606.
3) N4-Acetylaminobutanal => 4-Acetamidobutanoate. N4-Acetylaminobutanal + NAD+ + H2O <=> 4-Acetamidobutanoate + NADH + H+ (R05050, EC 1.2.1.3). Catalysed by aldehyde dehydrogenase (NAD+): aldh16a1 (121405906), 121417280, 121417406, 121417408, 121417673, 121423422, 121423431; aldehyde dehydrogenase family 9 member A1: 121429090, 121429151; aldehyde dehydrogenase family 7 member A1: 121416086, 121416193.
4) 4-Acetamidobutanoate => 4-Aminobutanoate. Reaction R01987. No gene is listed for this step.

Polyamine biosynthesis, arginine => agmatine => putrescine => spermidine (module M00133, partly present)
1) L-Arginine => Agmatine. Reaction R00566. No gene is listed for this step.
2) Agmatine => Putrescine. Reaction R01157. No gene is listed for this step.
3) New starting compound: S-Adenosyl-L-methionine => S-Adenosylmethioninamine. S-Adenosyl-L-methionine + H+ <=> S-Adenosylmethioninamine + CO2 (R00178, EC 4.1.1.50). Catalysed by S-adenosylmethionine decarboxylase: 121413716, 121414160.
4) S-Adenosylmethioninamine + Putrescine => Spermidine. S-Adenosylmethioninamine + Putrescine <=> 5'-Methylthioadenosine + Spermidine (R01920, EC 2.5.1.16). Catalysed by spermidine synthase: srm (121427410).

Further reactions
* L-Glutamate 5-semialdehyde => L-Glutamate. L-Glutamate 5-semialdehyde + NADP+ + H2O <=> L-Glutamate + NADPH + H+ (R13148, EC 1.2.1.88). Catalysed by 1-pyrroline-5-carboxylate dehydrogenase: 121427461.
* L-Arginine => N(omega)-Hydroxyarginine. L-Arginine + Oxygen + NADPH + H+ <=> N(omega)-Hydroxyarginine + NADP+ + H2O (R00558, EC 1.14.13.39). Catalysed by nitric-oxide synthase, brain: 121409155, 121409176.
* N(omega)-Hydroxyarginine => Nitric oxide. NADPH + 2 N(omega)-Hydroxyarginine + 2 Oxygen + H+ <=> NADP+ + 2 Nitric oxide + 2 L-Citrulline + 2 H2O (R00111, EC 1.14.13.39). Catalysed by nitric-oxide synthase, brain: 121409155, 121409176.
* 4-Guanidinobutanamide => 4-Guanidinobutanoate. 4-Guanidinobutanamide + H2O <=> 4-Guanidinobutanoate + Ammonia (R03180, EC 3.5.1.4). Catalysed by amidase: 121410073, 121410624, 121410702, 121411106, 121411114, 121411157, 121411166, 121411858, 121420704.
* 4-Guanidinobutanoate <=> 4-Aminobutanoate. 4-Guanidinobutanoate + H2O <=> 4-Aminobutanoate + Urea (R01990, EC 3.5.3.7). Catalysed by taurocyamine/4-guanidinobutanoate/3-guanidinopropanoate hydrolase: 121429850, 121430234, 121430408.
* 4-Aminobutanoate => 4-Guanidinobutanoate. L-Arginine + 4-Aminobutanoate <=> L-Ornithine + 4-Guanidinobutanoate (R01989, EC 2.1.4.1). Catalysed by glycine amidinotransferase: gatm.
* 4-Aminobutanoate => Homocarnosine. Homocarnosine + H2O <=> 4-Aminobutanoate + L-Histidine (R01992, EC 3.4.13.18). Catalysed by cytosolic nonspecific dipeptidase: cndp2 (121421052).
* 4-Aminobutyraldehyde => 4-Aminobutanoate. 4-Aminobutyraldehyde + NADP+ + H2O <=> 4-Aminobutanoate + NADPH + H+ (R01986, EC 1.2.1.3). Catalysed by aldehyde dehydrogenase (NAD+): aldh16a1, 121417280, 121417406, 121417408, 121417673, 121423422, 121423431; aldehyde dehydrogenase family 9 member A1: 121429090, 121429151; aldehyde dehydrogenase family 7 member A1: 121416086, 121416193.
* 4-Aminobutyraldehyde => 4-Aminobutanoate. 4-Aminobutyraldehyde + NAD+ + H2O <=> 4-Aminobutanoate + NADH + H+ (R02549, EC 1.2.1.3). Catalysed by aldehyde dehydrogenase (NAD+): aldh16a1, 121417280, 121417406, 121417408, 121417673, 121423422, 121423431; aldehyde dehydrogenase family 9 member A1: 121429090, 121429151; aldehyde dehydrogenase family 7 member A1: 121416086, 121416193.
* Putrescine => N-Acetylputrescine. Acetyl-CoA + Putrescine <=> CoA + N-Acetylputrescine (R01154, EC 2.3.1.57). Catalysed by diamine N-acetyltransferase: 121406013, 121410394, 121423011, 121423981, 121429752, 121429785, 121429858, 121430099, 121430134, 121431177.
* S-Adenosylmethioninamine + Spermidine => Spermine. S-Adenosylmethioninamine + Spermidine <=> 5'-Methylthioadenosine + Spermine (R02869, EC 2.5.1.22). Catalysed by spermine synthase: 121414251.
* L-Glutamate 5-semialdehyde => L-Glutamate. L-Glutamate 5-semialdehyde + NAD+ + H2O <=> L-Glutamate + NADH + H+ (R00245, EC 1.2.1.88). Catalysed by 1-pyrroline-5-carboxylate dehydrogenase: 121427461.
* (S)-1-Pyrroline-5-carboxylate => L-Glutamate. (S)-1-Pyrroline-5-carboxylate + NAD+ + 2 H2O <=> L-Glutamate + NADH + H+ (R00707, EC 1.2.1.88). Catalysed by 1-pyrroline-5-carboxylate dehydrogenase: 121427461.
* L-Proline => Hydroxyproline. L-Proline + 2-Oxoglutarate + Oxygen <=> Hydroxyproline + Succinate + CO2 (R01252, EC 1.14.11.2). Catalysed by prolyl 4-hydroxylase: 121431626, 121431976.
* Hydroxyproline => L-1-Pyrroline-3-hydroxy-5-carboxylate. Hydroxyproline + Quinone <=> L-1-Pyrroline-3-hydroxy-5-carboxylate + Hydroquinone (R03295, EC 1.5.5.3). Catalysed by hydroxyproline dehydrogenase: prodh2 (121408347).
* L-1-Pyrroline-3-hydroxy-5-carboxylate => Hydroxyproline. Hydroxyproline + NAD+ <=> L-1-Pyrroline-3-hydroxy-5-carboxylate + NADH + H+ (R03291, EC 1.5.1.2). Catalysed by pyrroline-5-carboxylate reductase: 121416726, 121422765, 121429015.
* L-1-Pyrroline-3-hydroxy-5-carboxylate => Hydroxyproline. Hydroxyproline + NADP+ <=> L-1-Pyrroline-3-hydroxy-5-carboxylate + NADPH + H+ (R03293, EC 1.5.1.2). Catalysed by pyrroline-5-carboxylate reductase: 121416726, 121422765, 121429015.
* L-4-Hydroxyglutamate semialdehyde => L-erythro-4-Hydroxyglutamate. L-erythro-4-Hydroxyglutamate + NADH + H+ <=> L-4-Hydroxyglutamate semialdehyde + NAD+ + H2O (R05051, EC 1.2.1.88). Catalysed by 1-pyrroline-5-carboxylate dehydrogenase: 121427461.
* L-erythro-4-Hydroxyglutamate => (4R)-4-Hydroxy-2-oxoglutarate. L-erythro-4-Hydroxyglutamate + 2-Oxoglutarate <=> (4R)-4-Hydroxy-2-oxoglutarate + L-Glutamate (R05052, EC 2.6.1.1). Catalysed by aspartate aminotransferase, cytoplasmic: got1 (121424959); aspartate aminotransferase, mitochondrial: got2 (121408316).
* (4R)-4-Hydroxy-2-oxoglutarate => Glyoxylate + Pyruvate. (4R)-4-Hydroxy-2-oxoglutarate <=> Pyruvate + Glyoxylate (R00471, EC 4.1.3.16). Catalysed by 4-hydroxy-2-oxoglutarate aldolase: hoga1 (121425520).
* L-1-Pyrroline-3-hydroxy-5-carboxylate => L-erythro-4-Hydroxyglutamate. L-1-Pyrroline-3-hydroxy-5-carboxylate + NAD+ + 2 H2O <=> L-erythro-4-Hydroxyglutamate + NADH + H+ (R04444, EC 1.2.1.88). Catalysed by 1-pyrroline-5-carboxylate dehydrogenase: 121427461.
* L-1-Pyrroline-3-hydroxy-5-carboxylate => L-erythro-4-Hydroxyglutamate. L-1-Pyrroline-3-hydroxy-5-carboxylate + NADP+ + 2 H2O <=> L-erythro-4-Hydroxyglutamate + NADPH + H+ (R04445, EC 1.2.1.88). Catalysed by 1-pyrroline-5-carboxylate dehydrogenase: 121427461.
* D-Proline => 1-Pyrroline-2-carboxylate. D-Proline + Oxygen <=> 1-Pyrroline-2-carboxylate + Hydrogen peroxide (R02894, EC 1.4.3.3). Catalysed by D-amino-acid oxidase: 121407163, 121407246, 121410012.
* Peptide => L-Proline. Peptide + H2O <=> L-Proline + Peptide (R00135, EC 3.4.11.5). Catalysed by cytosol aminopeptidase: 121425013.
* trans-3-Hydroxy-L-proline => 1-Pyrroline-2-carboxylate. trans-3-Hydroxy-L-proline <=> 1-Pyrroline-2-carboxylate + H2O (R04374, EC 4.2.1.77). Catalysed by trans-L-3-hydroxyproline dehydratase: 121414913, 121414936, 121415427, 121415453, 121416003, 121416032.

Modules complete in this genome
* Polyamine biosynthesis, arginine => ornithine => putrescine (M00134)
* GABA biosynthesis, eukaryotes, putrescine => GABA (M00135)
* Creatine pathway (M00047)
* Proline biosynthesis, glutamate => proline (M00015)
* Proline degradation, proline => glutamate (M00970)
* Proline metabolism (M00972)
